# Protein modification > phosphorylation > protein serine/threonine phosphatase superfamily > PPM/PP2C Mn/Mg-dependent phosphatase families > clade E phosphatase

Organism: Brassica rapa
Source: MapMan bin assignment (PLAZA 5.0)

Genes assigned to this bin (20):
- BraA03t12478Z
- BraA03t15209Z
- BraA08t35628Z
- BraA10t42480Z
- BraA02t08858Z
- BraA02t07300Z
- BraA09t35917Z
- BraA01t03802Z
- BraA05t22105Z
- BraA06t23291Z
- BraA09t36191Z
- BraA01t04619Z
- BraA04t16678Z
- BraA10t45407Z
- BraA02t04681Z
- BraA04t16821Z
- BraA01t04486Z
- BraA06t24383Z
- BraA06t26578Z
- BraA07t31973Z

Identifier: 18.4.25.2.5
Parent bin: Protein modification > phosphorylation > protein serine/threonine phosphatase superfamily > PPM/PP2C Mn/Mg-dependent phosphatase families
